Gut microbiome atlas model msp_0533: Cysteine and methionine metabolism
Organism: unclassified Roseburia (metagenomic species pangenome msp_0533)
25 reactions.
The model file names no subsystems; reactions are grouped by the subsystem or pathway that their identifiers have in BiGG, VMH, KEGG or MetaCyc, so a group may be only a fragment of its pathway.

- H2O + S-Adenosyl-homocysteine <=> Adenine + S-Ribosylhomocysteine in the cytosol. S-Adenosyl-L-homocysteine homocysteinylribohydrolase (EC 3.2.2.9), no gene assigned.
- H2O + 5-Methylthioadenosine <=> Adenine + 5-Methylthio-D-ribose in the cytosol. Methylthioadenosine methylthioribohydrolase (EC 3.2.2.16, 3.2.2.9), no gene assigned.
- Phosphate + H+ + 5-Methylthioadenosine <=> Adenine + methylthioribose-1-phosphate in the cytosol. 5'-Methylthioadenosine:orthophosphate (EC 2.4.2.28), no gene assigned.
- Acetyl-CoA + L-Serine => CoA + O-Acetyl-L-serine in the cytosol. serine O-acetyltransferase (EC 2.3.1.30), no gene assigned.
- H2S + O-Acetyl-L-serine => Acetate + H+ + L-Cysteine in the cytosol. O3-Acetyl-L-serine acetate-lyase (adding hydrogen sulfide) (EC 2.5.1.47, 2.5.1.65, 4.2.99.8), no gene assigned.
- L-Cysteine + O-Acetyl-L-homoserine <=> Acetate + Cystathionine in the cytosol. O-Acetyl-L-homoserine succinate-lyase (adding cysteine) (EC 2.5.1.49, 4.2.99.9), no gene assigned.
- H2O + L-Cysteine => NH3 + Pyruvate + H2S in the cytosol. L-Cysteine L-homocysteine-lyase (deaminating) (EC 4.1.99.1, 4.4.1.1, 4.4.1.8), no gene assigned.
- H2O + L-Cystine <=> NH3 + Pyruvate + Thiocysteine in the cytosol. L-Cystine Lysteine-lyase (deaminating) (EC 4.4.1.1, 4.4.1.8), no gene assigned.
- H2S + O-Acetyl-L-homoserine => Acetate + H+ + Homocysteine in the cytosol. O-Acetyl-L-homoserine acetate-lyase (adding methanethiol) (EC 2.5.1.49, 4.2.99.8, 4.2.99.10), no gene assigned.
- 5-Methyltetrahydrofolate + Homocysteine => L-Methionine + Tetrahydrofolate in the cytosol. 5-Methyltetrahydrofolate:L-homocysteine S-methyltransferase (EC 2.1.1.13, 2.1.1.14), no gene assigned.
- H2O + ATP + L-Methionine <=> Phosphate + PPi + S-Adenosyl-L-methionine in the cytosol. ATP:L-methione S-adenosyltransferase (EC 2.5.1.6), no gene assigned.
- H2O + L-Methionine <=> NH3 + 2-Oxobutyrate + MTTL in the cytosol. L-Methionine methanethiol-lyase (deaminating) (EC 4.4.1.11), no gene assigned.
- 5-Methyltetrahydropteroyltri-L-glutamate + Homocysteine => L-Methionine + Tetrahydropteroyltri-L-glutamate in the cytosol. 5-Methyltetrahydropteroyltri-L-glutamate:L-homocysteine (EC 2.1.1.14), no gene assigned.
- H2S + O-Succinyl-L-homoserine => Succinate + H+ + Homocysteine in the cytosol. O-Succinyl-L-homoserine succinate-lyase (adding cysteine) (EC 2.5.1.48, 4.2.99.9, 2.5.1.-), no gene assigned.
- 2-Oxoglutarate + L-Cysteine <=> L-Glutamate + Mercaptopyruvate in the cytosol. L-Cysteine:2-oxoglutarate aminotransferase (EC 2.6.1.3, 2.6.1.1), no gene assigned.
- 2-Oxoglutarate + L-Cysteate <=> L-Glutamate + 3-Sulfopyruvate in the cytosol. L-Cysteate:2-oxoglutarate aminotransferase (EC 2.6.1.1), no gene assigned.
- L-Glutamate + 3-Sulfinopyruvate => 2-Oxoglutarate + 3-Sulfinoalanine in the cytosol. 3-Sulfino-L-alanine:2-oxoglutarate aminotransferase (EC 2.6.1.1), no gene assigned.
- NADH + H+ + Mercaptopyruvate => NAD + 3-Mercaptolactate in the cytosol. 3-Mercaptolactate:NAD+ oxidoreductase (EC 1.1.1.27), no gene assigned.
- L-Serine <=> H2O + Dehydroalanine in the cytosol. L-Serine hydro-lyase (deaminating) (EC 4.3.1.17), no gene assigned.
- Acetyl-CoA + L-Homoserine => CoA + O-Acetyl-L-homoserine in the cytosol. Acetyl-CoA:L-homoserine O-acetyltransferase (EC 2.3.1.31), no gene assigned.
- H2S2O3 + O-Acetyl-L-homoserine + trdrd => Acetate + Sulfite + Homocysteine + trdox in the cytosol. O-Acetyl-L-homoserine acetate-lyase (adding methanethiol) (EC 2.5.1.49), no gene assigned.
- Succinyl-CoA + L-Homoserine => CoA + O-Succinyl-L-homoserine in the cytosol. Succinyl-CoA:L-homoserine O-succinyltransferase (EC 2.3.1.46), no gene assigned.
- H2O + O-Succinyl-L-homoserine => NH3 + Succinate + H+ + 2-Oxobutyrate in the cytosol. O-Succinyl-L-homoserine succinate-lyase (adding cysteine) (EC 2.5.1.48, 4.2.99.9), no gene assigned.
- Putrescine + S-Adenosylmethioninamine => H+ + 5-Methylthioadenosine + Spermidine in the cytosol. S-Adenosylmethioninamine:putrescine 3-aminopropyltransferase (EC 2.5.1.16), no gene assigned.
- Spermidine + S-Adenosylmethioninamine => H+ + 5-Methylthioadenosine + Spermine in the cytosol. S-Adenosylmethioninamine:putrescine 3-aminopropyltransferase (EC 2.5.1.16, 2.5.1.22), no gene assigned.